Organism: Kushneria phosphatilytica. Proteins placed by automatic annotation (unreviewed entries).

Sub-pathway: (S)-tetrahydrodipicolinate from L-aspartate
Step 1 of 4: aspartate kinase (EC 2.7.2.4). Genes: FY550_04170 (A0A1S1NUJ3)
  L-aspartate + ATP = 4-phospho-L-aspartate + ADP [RHEA:23776]
Step 2 of 4: aspartate-semialdehyde dehydrogenase (EC 1.2.1.11). Genes: asd (FY550_06465, A0A1S1NZ26)
  L-aspartate 4-semialdehyde + phosphate + NADP(+) = 4-phospho-L-aspartate + NADPH + H(+) [RHEA:24284]
Step 3 of 4: 4-hydroxy-tetrahydrodipicolinate synthase (EC 4.3.3.7). Genes: dapA (FY550_04815, A0A1S1NZH7)
  L-aspartate 4-semialdehyde + pyruvate = (2S,4S)-4-hydroxy-2,3,4,5-tetrahydrodipicolinate + H2O + H(+) [RHEA:34171]
Step 4 of 4: 4-hydroxy-tetrahydrodipicolinate reductase (EC 1.17.1.8). Genes: dapB (FY550_14365, A0A1S1NWA8)
  (S)-2,3,4,5-tetrahydrodipicolinate + NADP(+) + H2O = (2S,4S)-4-hydroxy-2,3,4,5-tetrahydrodipicolinate + NADPH + H(+) [RHEA:35331]
  (S)-2,3,4,5-tetrahydrodipicolinate + NAD(+) + H2O = (2S,4S)-4-hydroxy-2,3,4,5-tetrahydrodipicolinate + NADH + H(+) [RHEA:35323]

Sub-pathway: LL-2,6-diaminopimelate from (S)-tetrahydrodipicolinate (succinylase route)
Step 1 of 3: 2,3,4,5-tetrahydropyridine-2,6-dicarboxylate N-succinyltransferase (EC 2.3.1.117). Genes: dapD (FY550_13105, A0A5C1A2S5)
  (S)-2,3,4,5-tetrahydrodipicolinate + succinyl-CoA + H2O = (S)-2-succinylamino-6-oxoheptanedioate + CoA [RHEA:17325]
Step 3 of 3: succinyl-diaminopimelate desuccinylase (EC 3.5.1.18). Genes: dapE (FY550_13110, A0A5C1A1P1)
  N-succinyl-(2S,6S)-2,6-diaminopimelate + H2O = (2S,6S)-2,6-diaminopimelate + succinate [RHEA:22608]

Sub-pathway: DL-2,6-diaminopimelate from LL-2,6-diaminopimelate
Step 1 of 1: diaminopimelate epimerase (EC 5.1.1.7). Genes: dapF (FY550_00735, A0A1S1NSA1)
  (2S,6S)-2,6-diaminopimelate = meso-2,6-diaminopimelate [RHEA:15393]

Sub-pathway: L-lysine from DL-2,6-diaminopimelate
Step 1 of 1: diaminopimelate decarboxylase (EC 4.1.1.20). Genes: lysA (FY550_00740, A0A1S1NR42)
  meso-2,6-diaminopimelate + H(+) = L-lysine + CO2 [RHEA:15101]

Pathway: L-lysine biosynthesis via DAP pathway (amino-acid biosynthesis) in Kushneria phosphatilytica.
